L-valine degradation in Thetidibacter halocola

Class: Amino-acid degradation. Proteins placed by automatic annotation (unreviewed entries).

Member: 3-hydroxyisobutyrate dehydrogenase (EC 1.1.1.31). Genes: mmsB (KB874_09680, A0A8J7WFG5)
  3-hydroxy-2-methylpropanoate + NAD(+) = 2-methyl-3-oxopropanoate + NADH + H(+) [RHEA:17681]
